Na+-translocating NADH dehydrogenase in Aeoliella mucimassa Pan181

Genome GCF_007748035.1 (Planctomycetota); 7 of 7 orthologous groups present.

- NqrA, Na+-transporting NADH:ubiquinone oxidoreductase, subunit NqrA (COG1726; EC 7.2.1.1): Pan181_RS10980 (WP_145246852.1, 452 aa)
  a ubiquinone + n Na(+)(in) + NADH + H(+) = a ubiquinol + n Na(+)(out) + NAD(+)
- NqrB, Na+-transporting NADH:ubiquinone oxidoreductase, subunit NqrB (COG1805; EC 7.2.1.1): Pan181_RS10975 (WP_145246851.1, 425 aa)
  a ubiquinone + n Na(+)(in) + NADH + H(+) = a ubiquinol + n Na(+)(out) + NAD(+)
- NqrC, Na+-transporting NADH:ubiquinone oxidoreductase, subunit NqrC (COG2869; EC 7.2.1.1): Pan181_RS10970 (WP_145246850.1, 268 aa)
  a ubiquinone + n Na(+)(in) + NADH + H(+) = a ubiquinol + n Na(+)(out) + NAD(+)
- NqrD, Na+-transporting NADH:ubiquinone oxidoreductase, subunit NqrD (COG1347; EC 7.2.1.1): Pan181_RS10965 (WP_145246849.1, 213 aa)
  a ubiquinone + n Na(+)(in) + NADH + H(+) = a ubiquinol + n Na(+)(out) + NAD(+)
- NqrE, Na+-transporting NADH:ubiquinone oxidoreductase, subunit NqrE (COG2209; EC 7.2.1.1): Pan181_RS10960 (WP_145246848.1, 202 aa)
  a ubiquinone + n Na(+)(in) + NADH + H(+) = a ubiquinol + n Na(+)(out) + NAD(+)
- NqrF, Na+-transporting NADH:ubiquinone oxidoreductase, subunit NqrF (COG2871; EC 7.2.1.1): Pan181_RS10955 (WP_145246847.1, 408 aa)
  a ubiquinone + n Na(+)(in) + NADH + H(+) = a ubiquinol + n Na(+)(out) + NAD(+)
- NqrM, Na+-NQR maturation protein NqrM (COG2991): Pan181_RS10950 (WP_145246846.1, 441 aa)
